One subsystem of Path2Models BMID000000140829, a genome-scale metabolic model of Borrelia garinii (strain PBi): 2 reactions and 1 gene.
The model assigns no subsystems; reactions are grouped by the KEGG pathway of their KEGG reaction, so a group may be only a fragment of its pathway. Arrows are two-way because the pipeline did not curate directions.

reaction | equation | compartment | EC | gene rule | PMID
Acetyl-CoA:acetyl-CoA C-acetyltransferase | CoA + acetoacetyl-CoA(4-) <-> 2 acetyl-CoA(4-) | intracellular | 2.3.1.16, 2.3.1.9 | BG_RS00530 [BG0110] | -
acetaldehyde:NAD+ oxidoreductase (CoA-acetylating) | H(+) + NADH(2-) + acetyl-CoA(4-) <-> CoA + acetaldehyde + NAD(+) | intracellular | 1.2.1.10 | - | -

Subsystem: Benzoate degradation